RNA biosynthesis > RNA polymerase II-dependent transcription > transcription co-activation > MEDIATOR complex > tail module > component MED14
Sorghum bicolor, MapMan bin assignment (PLAZA 5.0)

Identifier: 15.3.4.4.3.4
Parent bin: RNA biosynthesis > RNA polymerase II-dependent transcription > transcription co-activation > MEDIATOR complex > tail module

Genes assigned to this bin (2):
- LOC8063476 (mediator of RNA polymerase II transcription subunit 14)
- LOC8067996 (mediator of RNA polymerase II transcription subunit 14)
